Organism: Mus musculus
Source: Rat Genome Database Pathway Ontology annotations
Evidence codes: ISO sequence orthology

Genes annotated directly (2):
- Cyp2c29 (cytochrome P450, family 2, subfamily c, polypeptide 29): ISO PMID:17253883
- Slco1b2 (solute carrier organic anion transporter family, member 1b2): ISO PMID:17253883

Pathway: repaglinide pharmacokinetics pathway
The pathway of processing - absorption, distribution, metabolism or elimination - of repaglinide. The drug is used as an inhibitor of ATP-dependent potassium channel. By blocking the channel it stimulates insulin secretion to lower blood glucose level. Genetic variations can result in changes in the availability of the drug.
Identifier: PW:0000726
Parent terms: is a anti-diabetic drug pathway
